Organism: Mycobacterium florentinum. Proteins placed by automatic annotation (unreviewed entries).

Sub-pathway: AMP from IMP
Step 1 of 2: adenylosuccinate synthase (EC 6.3.4.4). Genes: purA (AWC05_23875, A0A1X1U6R8)
  IMP + L-aspartate + GTP = N(6)-(1,2-dicarboxyethyl)-AMP + GDP + phosphate + 2 H(+) [RHEA:15753]
Step 2 of 2: adenylosuccinate lyase (EC 4.3.2.2). Genes: AWC05_27060 (A0A1X1U359)
  N(6)-(1,2-dicarboxyethyl)-AMP = fumarate + AMP [RHEA:16853]
  (2S)-2-[5-amino-1-(5-phospho-beta-D-ribosyl)imidazole-4-carboxamido]succinate = 5-amino-1-(5-phospho-beta-D-ribosyl)imidazole-4-carboxamide + fumarate [RHEA:23920]

Pathway: AMP biosynthesis via de novo pathway (purine metabolism) in Mycobacterium florentinum.
